Prion disease - Globicephala melas (long-finned pilot whale)
KEGG pathway gmf05020
Organism: Globicephala melas (long-finned pilot whale) (Eukaryotes > Animals > Mammals > Artiodactyla)
Derived from the reference map by orthology, which does not show that the pathway is active here.
Class: Human Diseases > Neurodegenerative disease

[Interactions and regulation (reference wiring, genes placed by orthology)]
  Key: -> activation, -| inhibition, => induced expression, =| repressed expression, --- binding, -+- dissociation, ..> indirect effect, -/- lost interaction, ... state change.
  PRNP ... PRNP
  PRNP --- NCAM1/NCAM2; LAMC1
  PRNP -> STIP1; FYN
  PRNP -> SOD1 (indirect effect)
  PRNP -| BAX (indirect effect)
  STIP1 -> 3',5'-Cyclic AMP
  3',5'-Cyclic AMP -> PRKACB/PRKACA
  PRNP --- HSPA5
  Calcium cation -> PPP3CC group (PPP3CC, PPP3CB, PPP3CA, PPP3R1)
  PPP3CC group -> BAD (dephosphorylation)
  PRNP -| HSPA5
  PRNP -> RYR1/RYR2/RYR3; ITPR1/ITPR2 (indirect effect)
  HSPA5 -| EIF2AK3
  EIF2AK3 -> EIF2S1
  EIF2S1 -> ATF4
  ATF4 => DDIT3
  PRNP -| CACNA1B group (CACNA1B, CACNA1C, CACNA1D, CACNA1F, CACNA1S)
  PRNP -| the complex of PSMA6 group (PSMA6, PSMA2, PSMA4, PSMA7, PSMA8, PSMA5, PSMA1, PSMA3, PSMB6, PSMB7, PSMB3, PSMB2, PSMB5, PSMB1, PSMB4) + PSMC2 group (PSMC2, PSMC1, PSMC4, PSMC6, PSMC3, PSMC5, PSMD2, PSMD1, PSMD3, PSMD12, PSMD11, PSMD6, PSMD7, PSMD13, PSMD4, PSMD14, PSMD8, ADRM1, SEM1)
  APAF1 -> CASP9
  CASP9 -> CASP3
  115844869 [CYC] -> CASP9
  PRNP ... PRNP
  PRNP ... PRNP
  PRNP -> NOTCH1 (indirect effect)
  PRNP -> CAV1/CAV2/CAV3
  CAV1/CAV2/CAV3 -> FYN
  FYN -> PIK3CA group (PIK3CA, PIK3CB, PIK3CD, PIK3R1, PIK3R3, PIK3R2)
  PIK3CA group -> PRKCD
  PRKCD -> the complex of CYBB + CYBA + NCF1 + NCF2 + RAC1/RAC2 + NCF4
  the complex of CYBB + CYBA + NCF1 + NCF2 + RAC1/RAC2 + NCF4 -> MAPK1/MAPK3
  the complex of CYBB + CYBA + NCF1 + NCF2 + RAC1/RAC2 + NCF4 -> Hydrogen peroxide/Superoxide
  MAPK1/MAPK3 -> CREB1 group (CREB1, ATF2, ATF4, CREB3L4, CREB3L2, CREB3L1, CREB3L3, CREB3, CREB5, ATF6B)
  PRNP -> GSK3B; CSNK2A1/CSNK2A2/CSNK2B
  CSNK2A1/CSNK2A2/CSNK2B -| KIF5B group (KIF5B, KIF5C, KIF5A, KLC2, KLC4, KLC3) (phosphorylation)
  GSK3B -| KIF5B group (phosphorylation)

[Genes]
  SDHA (115853158): succinate dehydrogenase (ubiquinone) flavoprotein subunit [K00234; EC 1.3.5.1]
  SDHB (115863795): succinate dehydrogenase (ubiquinone) iron-sulfur subunit [K00235; EC 1.3.5.1]
  SDHC (115844790): succinate dehydrogenase (ubiquinone) cytochrome b560 subunit [K00236]
  SDHD (115842243): succinate dehydrogenase (ubiquinone) membrane anchor subunit [K00237]
  115867712: succinate dehydrogenase (ubiquinone) membrane anchor subunit [K00237]
  UQCRFS1 (115862544): ubiquinol-cytochrome c reductase iron-sulfur subunit [K00411; EC 7.1.1.8]
  CYC1 (115863356): ubiquinol-cytochrome c reductase cytochrome c1 subunit [K00413]
  UQCRC1 (115858820): ubiquinol-cytochrome c reductase core subunit 1 [K00414]
  UQCRC2 (115861075): ubiquinol-cytochrome c reductase core subunit 2 [K00415]
  UQCRH (115860368): ubiquinol-cytochrome c reductase subunit 6 [K00416]
  UQCRQ (115860141): ubiquinol-cytochrome c reductase subunit 8 [K00418]
  UQCR10 (115855459): ubiquinol-cytochrome c reductase subunit 9 [K00419]
  UQCR11 (115846616): ubiquinol-cytochrome c reductase subunit 10 [K00420]
  PIK3CA (115856680): (RefSeq) phosphatidylinositol 4,5-bisphosphate 3-kinase catalytic subunit alpha isoform [K00922; EC 2.7.1.153]
  PIK3CB (115862047): (RefSeq) phosphatidylinositol 4,5-bisphosphate 3-kinase catalytic subunit beta isoform isoform X1 [K00922; EC 2.7.1.153]
  PIK3CD (115864996): (RefSeq) phosphatidylinositol 4,5-bisphosphate 3-kinase catalytic subunit delta isoform isoform X1 [K00922; EC 2.7.1.153]
  APAF1 (115852978): apoptotic protease-activating factor [K02084]
  ATP5PB (115859729): F-type H+-transporting ATPase subunit b [K02127]
  ATP5MC1 (115843640): F-type H+-transporting ATPase subunit c [K02128]
  ATP5MC3 (115849797): F-type H+-transporting ATPase subunit c [K02128]
  ATP5MC2 (115858670): F-type H+-transporting ATPase subunit c [K02128]
  ATP5PF (115865875): F-type H+-transporting ATPase subunit 6 [K02131]
  ATP5F1A (115859221): F-type H+-transporting ATPase subunit alpha [K02132]
  ATP5F1B (115858590): F-type H+-transporting ATPase subunit beta [K02133; EC 7.1.2.2]
  ATP5F1D (115846644): F-type H+-transporting ATPase subunit delta [K02134]
  ATP5F1E (115844448): F-type H+-transporting ATPase subunit epsilon [K02135]
  115858379: F-type H+-transporting ATPase subunit epsilon [K02135]
  ATP5F1C (115842220): F-type H+-transporting ATPase subunit gamma [K02136]
  ATP5PO (115865793): F-type H+-transporting ATPase subunit O [K02137]
  ATP5PD (115842605): F-type H+-transporting ATPase subunit d [K02138]
  BAD (115840597): Bcl-2-antagonist of cell death [K02158]
  BAX (115862184): apoptosis regulator BAX [K02159]
  CASP3 (115839337): caspase 3 [K02187; EC 3.4.22.56]
  COX4I2 (115839363): cytochrome c oxidase subunit 4 [K02263]
  COX4I1 (115856718): cytochrome c oxidase subunit 4 [K02263]
  COX5A (115862792): cytochrome c oxidase subunit 5a [K02264]
  COX5B (115843148): cytochrome c oxidase subunit 5b [K02265]
  COX6A1 (115855367): cytochrome c oxidase subunit 6a [K02266]
  COX6A2 (115861244): cytochrome c oxidase subunit 6a [K02266]
  COX6B2 (115850101): cytochrome c oxidase subunit 6b [K02267]
  COX6B1 (115862661): cytochrome c oxidase subunit 6b [K02267]
  COX7A2L (115854081): cytochrome c oxidase subunit 7a [K02270]
  COX7A2 (115854773): cytochrome c oxidase subunit 7a [K02270]
  COX7A1 (115862651): cytochrome c oxidase subunit 7a [K02270]
  COX7B (115848723): cytochrome c oxidase subunit 7b [K02271]
  COX7B2 (115865603): cytochrome c oxidase subunit 7b [K02271]
  COX7C (115847389): cytochrome c oxidase subunit 7c [K02272]
  COX8A (115840604): cytochrome c oxidase subunit 8 [K02273]
  COX8C (115851081): cytochrome c oxidase subunit 8 [K02273]
  132597643: cytochrome c oxidase subunit 8 [K02273]
  NOTCH1 (115842899): Notch 1 [K02599]
  PIK3R1 (115846155): (RefSeq) phosphatidylinositol 3-kinase regulatory subunit alpha isoform X1 [K02649]
  PIK3R3 (115860360): (RefSeq) phosphatidylinositol 3-kinase regulatory subunit gamma isoform X1 [K02649]
  PIK3R2 (115865378): (RefSeq) phosphatidylinositol 3-kinase regulatory subunit beta isoform X1 [K02649]
  PSMA1 (115839595): 20S proteasome subunit alpha 6 [K02725; EC 3.4.25.1]
  PSMA2 (115860921): 20S proteasome subunit alpha 2 [K02726; EC 3.4.25.1]
  PSMA3 (115852341): 20S proteasome subunit alpha 7 [K02727; EC 3.4.25.1]
  PSMA4 (115862746): 20S proteasome subunit alpha 3 [K02728; EC 3.4.25.1]
  PSMA5 (115859689): 20S proteasome subunit alpha 5 [K02729; EC 3.4.25.1]
  PSMA6 (115852217): 20S proteasome subunit alpha 1 [K02730; EC 3.4.25.1]
  PSMA7 (115844518): (RefSeq) proteasome subunit alpha type-7 [K02731; EC 3.4.25.1]
  PSMA8 (115863550): (RefSeq) proteasome subunit alpha-type 8 isoform X2 [K02731; EC 3.4.25.1]
  PSMB1 (115851218): 20S proteasome subunit beta 6 [K02732; EC 3.4.25.1]
  PSMB2 (115860079): 20S proteasome subunit beta 4 [K02734; EC 3.4.25.1]
  PSMB3 (115843784): 20S proteasome subunit beta 3 [K02735; EC 3.4.25.1]
  PSMB4 (115847007): 20S proteasome subunit beta 7 [K02736; EC 3.4.25.1]
  PSMB5 (115852116): 20S proteasome subunit beta 5 [K02737; EC 3.4.25.1]
  PSMB6 (115856147): 20S proteasome subunit beta 1 [K02738; EC 3.4.25.1]
  PSMB7 (115854491): 20S proteasome subunit beta 2 [K02739; EC 3.4.25.1]
  PSMD2 (115856055): 26S proteasome regulatory subunit N1 [K03028]
  PSMD4 (115846979): 26S proteasome regulatory subunit N10 [K03029]
  PSMD14 (115851019): 26S proteasome regulatory subunit N11 [K03030]
  PSMD8 (115862482): 26S proteasome regulatory subunit N12 [K03031]
  PSMD1 (115863331): 26S proteasome regulatory subunit N2 [K03032]
  PSMD3 (115843819): 26S proteasome regulatory subunit N3 [K03033]
  PSMD12 (115845454): 26S proteasome regulatory subunit N5 [K03035]
  PSMD11 (115856106): 26S proteasome regulatory subunit N6 [K03036]
  PSMD6 (115859054): 26S proteasome regulatory subunit N7 [K03037]
  PSMD7 (115856875): 26S proteasome regulatory subunit N8 [K03038]
  PSMD13 (115849541): 26S proteasome regulatory subunit N9 [K03039]
  PSMC2 (115840881): 26S proteasome regulatory subunit T1 [K03061]
  PSMC1 (115867338): 26S proteasome regulatory subunit T2 [K03062]
  PSMC4 (115862437): 26S proteasome regulatory subunit T3 [K03063]
  PSMC6 (115852296): 26S proteasome regulatory subunit T4 [K03064]
  PSMC3 (115857464): 26S proteasome regulatory subunit T5 [K03065]
  PSMC5 (115845469): 26S proteasome regulatory subunit T6 [K03066]
  GSK3B (115853832): glycogen synthase kinase 3 beta [K03083; EC 2.7.11.26]
  CSNK2A1 (115839374): casein kinase II subunit alpha [K03097; EC 2.7.11.1]
  CSNK2A2 (115847852): casein kinase II subunit alpha [K03097; EC 2.7.11.1]
  CSNK2B (115849448): casein kinase II subunit beta [K03115]
  TNF (115849411): (RefSeq) tumor necrosis factor [K03156]
  EIF2S1 (115852419): (RefSeq) eukaryotic translation initiation factor 2 subunit 1 [K03237]
  HSPA8 (115843591): (RefSeq) heat shock cognate 71 kDa protein [K03283]
  115846169: LOW QUALITY PROTEIN: heat shock cognate 71 kDa protein-like [K03283]
  HSPA1L (115849394): (RefSeq) heat shock 70 kDa protein 1-like [K03283]
  115850509: heat shock 70 kDa protein 1B [K03283]
  HSPA6 (132597140): (RefSeq) LOW QUALITY PROTEIN: heat shock 70 kDa protein 6 [K03283]
  132598113: heat shock 70 kDa protein 1B [K03283]
  NDUFS1 (115851722): NADH dehydrogenase (ubiquinone) Fe-S protein 1 [K03934; EC 7.1.1.2]
  NDUFS2 (115844811): NADH dehydrogenase (ubiquinone) Fe-S protein 2 [K03935; EC 7.1.1.2]
  NDUFS3 (115857458): NADH dehydrogenase (ubiquinone) Fe-S protein 3 [K03936; EC 7.1.1.2]
  NDUFS4 (115866460): NADH dehydrogenase (ubiquinone) Fe-S protein 4 [K03937]
  NDUFS5 (115859485): NADH dehydrogenase (ubiquinone) Fe-S protein 5 [K03938]
  NDUFS6 (115853185): NADH dehydrogenase (ubiquinone) Fe-S protein 6 [K03939]
  NDUFS7 (115846588): NADH dehydrogenase (ubiquinone) Fe-S protein 7 [K03940; EC 7.1.1.2]
  NDUFS8 (115840441): NADH dehydrogenase (ubiquinone) Fe-S protein 8 [K03941; EC 7.1.1.2]
  NDUFV1 (115840444): NADH dehydrogenase (ubiquinone) flavoprotein 1 [K03942; EC 7.1.1.2]
  NDUFV2 (115842043): NADH dehydrogenase (ubiquinone) flavoprotein 2 [K03943; EC 7.1.1.2]
  NDUFV3 (115841516): NADH dehydrogenase (ubiquinone) flavoprotein 3 [K03944]
  NDUFA1 (115848960): NADH dehydrogenase (ubiquinone) 1 alpha subcomplex subunit 1 [K03945]
  NDUFA2 (115860031): NADH dehydrogenase (ubiquinone) 1 alpha subcomplex subunit 2 [K03946]
  NDUFA3 (115847780): NADH dehydrogenase (ubiquinone) 1 alpha subcomplex subunit 3 [K03947]
  COXFA4 (115853648): NADH dehydrogenase (ubiquinone) 1 alpha subcomplex subunit 4 [K03948]
  COXFA4L2 (115858566): NADH dehydrogenase (ubiquinone) 1 alpha subcomplex subunit 4 [K03948]
  NDUFA5 (115853897): NADH dehydrogenase (ubiquinone) 1 alpha subcomplex subunit 5 [K03949]
  NDUFA6 (115852721): NADH dehydrogenase (ubiquinone) 1 alpha subcomplex subunit 6 [K03950]
  NDUFA7 (115865149): NADH dehydrogenase (ubiquinone) 1 alpha subcomplex subunit 7 [K03951]
  NDUFA8 (115854512): NADH dehydrogenase (ubiquinone) 1 alpha subcomplex subunit 8 [K03952]
  NDUFA9 (115841064): NADH dehydrogenase (ubiquinone) 1 alpha subcomplex subunit 9 [K03953]
  NDUFA10 (115853998): NADH dehydrogenase (ubiquinone) 1 alpha subcomplex subunit 10 [K03954]
  NDUFAB1 (115861100): NADH dehydrogenase (ubiquinone) 1 alpha/beta subcomplex 1, acyl-carrier protein [K03955]
  NDUFA11 (115865086): NADH dehydrogenase (ubiquinone) 1 alpha subcomplex subunit 11 [K03956]
  NDUFB2 (115851759): NADH dehydrogenase (ubiquinone) 1 beta subcomplex subunit 2 [K03958]
  NDUFB3 (115852311): NADH dehydrogenase (ubiquinone) 1 beta subcomplex subunit 3 [K03959]
  NDUFB4 (115853967): NADH dehydrogenase (ubiquinone) 1 beta subcomplex subunit 4 [K03960]
  NDUFB5 (115856603): NADH dehydrogenase (ubiquinone) 1 beta subcomplex subunit 5 [K03961]
  NDUFB7 (115865242): NADH dehydrogenase (ubiquinone) 1 beta subcomplex subunit 7 [K03963]
  NDUFB8 (115857903): NADH dehydrogenase (ubiquinone) 1 beta subcomplex subunit 8 [K03964]
  NDUFB9 (115863222): NADH dehydrogenase (ubiquinone) 1 beta subcomplex subunit 9 [K03965]
  NDUFB10 (115848157): NADH dehydrogenase (ubiquinone) 1 beta subcomplex subunit 10 [K03966]
  NDUFC1 (115863729): NADH dehydrogenase (ubiquinone) 1 subunit C1 [K03967]
  NDUFC2 (115841732): NADH dehydrogenase (ubiquinone) 1 subunit C2 [K03968]
  C5 (115854525): complement component 5 [K03994]
  C6 (115866436): complement component 6 [K03995]
  C7 (115866499): complement component 7 [K03996]
  C8A (115860527): complement component 8 subunit alpha [K03997]
  C8B (115860528): complement component 8 subunit beta [K03998]
  C8G (115842886): complement component 8 subunit gamma [K03999]
  C9 (115866439): complement component 9 [K04000]
  PRKACB (115858306): protein kinase A [K04345; EC 2.7.11.11]
  PRKACA (115865255): protein kinase A [K04345; EC 2.7.11.11]
  PPP3CC (115840115): serine/threonine-protein phosphatase 2B catalytic subunit [K04348; EC 3.1.3.16]
  PPP3CB (115856381): serine/threonine-protein phosphatase 2B catalytic subunit [K04348; EC 3.1.3.16]
  PPP3CA (115858048): serine/threonine-protein phosphatase 2B catalytic subunit [K04348; EC 3.1.3.16]
  MAPK1 (115841907): mitogen-activated protein kinase 1/3 [K04371; EC 2.7.11.24]
  MAPK3 (115861165): mitogen-activated protein kinase 1/3 [K04371; EC 2.7.11.24]
  ATF4 (115852776): cyclic AMP-dependent transcription factor ATF-4 [K04374]
  IL1A (115842454): interleukin 1 alpha [K04383]
  RAC1 (115846836): (RefSeq) ras-related C3 botulinum toxin substrate 1 [K04392]
  CASP9 (115864256): caspase 9 [K04399; EC 3.4.22.62]
  MAPK9 (115846189): mitogen-activated protein kinase 8/9/10 (c-Jun N-terminal kinase) [K04440; EC 2.7.11.24]
  MAPK10 (115847309): mitogen-activated protein kinase 8/9/10 (c-Jun N-terminal kinase) [K04440; EC 2.7.11.24]
  MAPK8 (115847633): mitogen-activated protein kinase 8/9/10 (c-Jun N-terminal kinase) [K04440; EC 2.7.11.24]
  MAPK11 (115852631): p38 MAP kinase [K04441; EC 2.7.11.24]
  MAPK12 (115852632): p38 MAP kinase [K04441; EC 2.7.11.24]
  MAPK13 (115860778): p38 MAP kinase [K04441; EC 2.7.11.24]
  MAPK14 (115860779): p38 MAP kinase [K04441; EC 2.7.11.24]
  ATF2 (115849812): cyclic AMP-dependent transcription factor ATF-2 [K04450]
  DDIT3 (115858560): DNA damage-inducible transcript 3 [K04452]
  IL1B (115842455): (RefSeq) interleukin-1 beta [K04519]
  SOD1 (115865765): superoxide dismutase, Cu-Zn family [K04565; EC 1.15.1.1]
  CACNA1B (115842847): voltage-dependent calcium channel N type alpha-1B [K04849]
  CACNA1C (115841104): voltage-dependent calcium channel L type alpha-1C [K04850]
  CACNA1D (115858982): voltage-dependent calcium channel L type alpha-1D [K04851]
  CACNA1F (115847133): voltage-dependent calcium channel L type alpha-1F [K04853]
  CACNA1S (115845968): voltage-dependent calcium channel L type alpha-1S [K04857]
  ITPR1 (115859112): inositol 1,4,5-triphosphate receptor type 1 [K04958]
  ITPR2 (115839157): inositol 1,4,5-triphosphate receptor type 2 [K04959]
  RYR1 (115862477): ryanodine receptor 1 [K04961]
  RYR2 (115845757): ryanodine receptor 2 [K04962]
  RYR3 (115845924): ryanodine receptor 3 [K04963]
  GRIN1 (115842868): glutamate receptor ionotropic, NMDA 1 [K05208]
  GRIN2A (115867575): glutamate receptor ionotropic, NMDA 2A [K05209]
  GRIN2B (115844340): glutamate receptor ionotropic, NMDA 2B [K05210]
  GRIN2C (115842594): glutamate receptor ionotropic, NMDA 2C [K05211]
  GRIN2D (115862224): glutamate receptor ionotropic, NMDA 2D [K05212]
  GRIN3A (115838710): glutamate receptor ionotropic, NMDA 3A [K05213]
  GRIN3B (115846637): glutamate receptor ionotropic, NMDA 3B [K05214]
  IL6 (115853602): interleukin 6 [K05405]
  PRNP (115861627): (RefSeq) major prion protein [K05634]
  LAMC1 (115848439): laminin, gamma 1 [K05635]
  FYN (115866915): (RefSeq) tyrosine-protein kinase Fyn [K05703; EC 2.7.10.2]
  VDAC1 (115860131): voltage-dependent anion channel protein 1 [K05862]
  SLC25A4 (115839401): solute carrier family 25 (mitochondrial adenine nucleotide translocator), member 4/5/6/31 [K05863]
  SLC25A6 (115842361): solute carrier family 25 (mitochondrial adenine nucleotide translocator), member 4/5/6/31 [K05863]
  SLC25A5 (115848971): solute carrier family 25 (mitochondrial adenine nucleotide translocator), member 4/5/6/31 [K05863]
  SLC25A31 (115857131): solute carrier family 25 (mitochondrial adenine nucleotide translocator), member 4/5/6/31 [K05863]
  CREB1 (115851483): cyclic AMP-responsive element-binding protein 1 [K05870]
  PRKCD (115858977): novel protein kinase C delta type [K06068; EC 2.7.11.13]
  PPP3R1 (115864050): serine/threonine-protein phosphatase 2B regulatory subunit [K06268]
  CAV1 (115853867): (RefSeq) caveolin-1 isoform X1 [K06278]
  NCAM1 (115842299): (RefSeq) neural cell adhesion molecule 1 isoform X18 [K06491]
  NCAM2 (115864236): (RefSeq) neural cell adhesion molecule 2 isoform X1 [K06491]
  ADRM1 (115844479): 26S proteasome regulatory subunit N13 [K06691]
  TUBB6 (115842016): tubulin beta [K07375]
  TUBB4B (115842862): tubulin beta [K07375]
  TUBB1 (115844447): tubulin beta [K07375]
  TUBB3 (115848609): tubulin beta [K07375]
  TUBB (115849645): tubulin beta [K07375]
  TUBB4A (115865102): tubulin beta [K07375]
  115866214: tubulin beta [K07375]
  TUBB2A (115866216): tubulin beta [K07375]
  RAC2 (115852838): Ras-related C3 botulinum toxin substrate 2 [K07860]
  CYBA (115848646): (RefSeq) cytochrome b-245 light chain [K08009]
  NCF2 (115848422): (RefSeq) neutrophil cytosol factor 2 isoform X1 [K08010]
  NCF1 (115861289): (RefSeq) neutrophil cytosol factor 1 [K08011]
  NCF4 (115852850): (RefSeq) neutrophil cytosol factor 4 [K08012]
  115844869: cytochrome c-like [K08738]
  EIF2AK3 (115842470): eukaryotic translation initiation factor 2-alpha kinase 3 [K08860; EC 2.7.11.1]
  CREB5 (115853780): cyclic AMP-responsive element-binding protein 5 [K09047]
  CREB3L4 (115844587): cyclic AMP-responsive element-binding protein 3 [K09048]
  CREB3L2 (115851727): cyclic AMP-responsive element-binding protein 3 [K09048]
  CREB3L1 (115857496): cyclic AMP-responsive element-binding protein 3 [K09048]
  CREB3L3 (115865034): cyclic AMP-responsive element-binding protein 3 [K09048]
  CREB3 (115867833): cyclic AMP-responsive element-binding protein 3 [K09048]
  ATF6B (115849419): cyclic AMP-dependent transcription factor ATF-6 beta [K09049]
  HSPA5 (115854476): (RefSeq) endoplasmic reticulum chaperone BiP [K09490; EC 5.6.1.10]
  STIP1 (115840600): stress-induced-phosphoprotein 1 [K09553]
  PPIF (115856430): peptidyl-prolyl isomerase F (cyclophilin D) [K09565; EC 5.2.1.8]
  KIF5B (115839989): (RefSeq) kinesin-1 heavy chain [K10396; EC 5.6.1.3]
  KIF5C (115851074): (RefSeq) kinesin heavy chain [K10396; EC 5.6.1.3]
  KIF5A (115858555): (RefSeq) kinesin heavy chain isoform X1 [K10396; EC 5.6.1.3]
  KLC2 (115840500): kinesin light chain [K10407]
  KLC4 (115860673): kinesin light chain [K10407]
  KLC3 (115862301): kinesin light chain [K10407]
  SEM1 (115853675): (RefSeq) 26S proteasome complex subunit SEM1 isoform X1 [K10881]
  NDUFB11 (115849007): NADH dehydrogenase (ubiquinone) 1 beta subcomplex subunit 11 [K11351]
  NDUFA12 (115853010): NADH dehydrogenase (ubiquinone) 1 alpha subcomplex subunit 12 [K11352]
  NDUFA13 (115865330): NADH dehydrogenase (ubiquinone) 1 alpha subcomplex subunit 13 [K11353]
  CCL5 (115866400): (RefSeq) C-C motif chemokine 5 [K12499]
  CAV2 (115853868): (RefSeq) caveolin-2 [K12958]
  CAV3 (115844079): (RefSeq) caveolin-3 [K12959]
  VDAC2 (115856405): voltage-dependent anion channel protein 2 [K15040]
  VDAC3 (115840865): voltage-dependent anion channel protein 3 [K15041]
  MCU (115856362): calcium uniporter protein, mitochondrial [K20858]
  CYBB (115841153): (RefSeq) cytochrome b-245 heavy chain [K21421; EC 1.-.-.-]
